# D-Amino acid metabolism - Clinocottus analis (woolly sculpin)
KEGG pathway cana00470
Organism: Clinocottus analis (woolly sculpin) (Eukaryotes > Animals > Fishes > other Teleostei)
Derived from the reference map by orthology, which does not show that the pathway is active here.
Class: Metabolism > Metabolism of other amino acids

## Reactions
  cis-4-Hydroxy-D-proline => 1-Pyrroline-4-hydroxy-2-carboxylate. cis-4-Hydroxy-D-proline + Oxygen <=> 1-Pyrroline-4-hydroxy-2-carboxylate + Hydrogen peroxide (R04221, EC 1.4.3.3). Catalysed by D-amino-acid oxidase: 137805474.
  D-Ornithine => 5-Amino-2-oxopentanoic acid. D-Ornithine + H2O + Oxygen <=> 5-Amino-2-oxopentanoic acid + Ammonia + Hydrogen peroxide (R02457, EC 1.4.3.3). Catalysed by D-amino-acid oxidase: 137805474.
  D-Arginine => 5-Guanidino-2-oxopentanoate. D-Arginine + H2O + Oxygen <=> 5-Guanidino-2-oxopentanoate + Ammonia + Hydrogen peroxide (R02923, EC 1.4.3.3). Catalysed by D-amino-acid oxidase: 137805474.
  D-Aspartate => Oxaloacetate. D-Aspartate + H2O + Oxygen <=> Oxaloacetate + Ammonia + Hydrogen peroxide (R00359, EC 1.4.3.1). Catalysed by D-aspartate oxidase: ddo (137788244).
  D-Glutamine => D-Glutamate. D-Glutamine + H2O <=> D-Glutamate + Ammonia (R01579, EC 3.5.1.2). Catalysed by glutaminase: glsb (137783314), 137793855, gls2b (137796627), 137800625.
  D-Glutamate => 5-Oxo-D-proline. D-Glutamate <=> 5-Oxo-D-proline + H2O (R01583, EC 4.2.1.48). Catalysed by D-glutamate cyclase: dglucy (137803305).
  D-Serine <=> Pyruvate. D-Serine <=> Pyruvate + Ammonia (R00221, EC 4.3.1.18). Catalysed by D-serine ammonia-lyase: zgc:162816 (137782181).
  D-Proline => 1-Pyrroline-2-carboxylate. D-Proline + Oxygen <=> 1-Pyrroline-2-carboxylate + Hydrogen peroxide (R02894, EC 1.4.3.3). Catalysed by D-amino-acid oxidase: 137805474.
